A KEGG organism pathway
Organism: Prodigiosinella aquatilis (Prokaryotes > Bacteria > Enterobacteria > Prodigiosinella)
Projected from a reference pathway through KEGG orthologs, so not all of it need apply to this organism.

[Reaction sequence 1]
1) Pyruvate + Thiamin diphosphate => 2-(alpha-Hydroxyethyl)thiamine diphosphate. Pyruvate + Thiamin diphosphate <=> 2-(alpha-Hydroxyethyl)thiamine diphosphate + CO2 (R00014, EC 1.2.4.1). Catalysed by pyruvate dehydrogenase E1 component: aceE (PCO85_19260).
2) 2-(alpha-Hydroxyethyl)thiamine diphosphate + Enzyme N6-(lipoyl)lysine <=> [Dihydrolipoyllysine-residue acetyltransferase] S-acetyldihydrolipoyllysine + Thiamin diphosphate (R03270, EC 1.2.4.1). Catalysed by pyruvate dehydrogenase E1 component: aceE.
3) [Dihydrolipoyllysine-residue acetyltransferase] S-acetyldihydrolipoyllysine => Acetyl-CoA + Enzyme N6-(dihydrolipoyl)lysine. Acetyl-CoA + Enzyme N6-(dihydrolipoyl)lysine <=> CoA + [Dihydrolipoyllysine-residue acetyltransferase] S-acetyldihydrolipoyllysine (R02569, EC 2.3.1.12). Catalysed by pyruvate dehydrogenase E2 component (dihydrolipoyllysine-residue acetyltransferase): PCO85_02735, aceF (PCO85_19255).
* Alternative to steps 1-3: Pyruvate => Acetyl-CoA. Pyruvate + CoA + NAD+ <=> Acetyl-CoA + CO2 + NADH + H+ (R00209, EC 1.2.1.104). Catalysed by pyruvate dehydrogenase E1 component: aceE; dihydrolipoyl dehydrogenase: lpdA (PCO85_19250); pyruvate dehydrogenase E2 component (dihydrolipoyllysine-residue acetyltransferase): PCO85_02735, aceF. Alternatively: 2 Reduced ferredoxin + Acetyl-CoA + CO2 + 2 H+ <=> 2 Oxidized ferredoxin + Pyruvate + CoA (R01196, EC 1.2.7.1). Catalysed by pyruvate-ferredoxin/flavodoxin oxidoreductase: nifJ (PCO85_04035), nifJ (PCO85_09545), nifJ (PCO85_20220). Alternatively: Pyruvate + CoA + Oxidized flavodoxin <=> Acetyl-CoA + CO2 + Reduced flavodoxin (R10866, EC 1.2.8.1). Catalysed by pyruvate-ferredoxin/flavodoxin oxidoreductase: nifJ.
4) Enzyme N6-(dihydrolipoyl)lysine <=> Enzyme N6-(lipoyl)lysine. Enzyme N6-(dihydrolipoyl)lysine + NAD+ <=> Enzyme N6-(lipoyl)lysine + NADH + H+ (R07618, EC 1.8.1.4). Catalysed by dihydrolipoyl dehydrogenase: lpdA.

[Reaction sequence 2]
1) Octanoyl-[acp] => [Lipoyl-carrier protein E2]-N6-octanoyl-L-lysine. Octanoyl-[acp] + Lipoyl-carrier protein E2 <=> [Lipoyl-carrier protein E2]-N6-octanoyl-L-lysine + Acyl-carrier protein (R12427, EC 2.3.1.181). Catalysed by lipoyl(octanoyl) transferase: lipB (PCO85_07045).
2) [Lipoyl-carrier protein E2]-N6-octanoyl-L-lysine => Enzyme N6-(dihydrolipoyl)lysine. [Lipoyl-carrier protein E2]-N6-octanoyl-L-lysine + [Fe-S] cluster scaffold protein carrying a [4Fe-4S]2+ cluster + 2 S-Adenosyl-L-methionine + 2 Reduced [2Fe-2S] ferredoxin + 8 H+ <=> Enzyme N6-(dihydrolipoyl)lysine + [Fe-S] cluster scaffold protein + 2 Hydrogen sulfide + 4 Fe2+ + 2 L-Methionine + 2 5'-Deoxyadenosine + 2 Oxidized [2Fe-2S] ferredoxin (R12423, EC 2.8.1.8). Catalysed by lipoyl synthase: lipA (PCO85_07040).
3) From the substrate of step 1: Octanoyl-[acp] => [Glycine cleavage system H]-N6-octanoyl-L-lysine. Octanoyl-[acp] + Glycine cleavage system H <=> [Glycine cleavage system H]-N6-octanoyl-L-lysine + Acyl-carrier protein (R12428, EC 2.3.1.181). Catalysed by lipoyl(octanoyl) transferase: lipB.
4) [Glycine cleavage system H]-N6-octanoyl-L-lysine => Dihydrolipoylprotein. [Glycine cleavage system H]-N6-octanoyl-L-lysine + [Fe-S] cluster scaffold protein carrying a [4Fe-4S]2+ cluster + 2 S-Adenosyl-L-methionine + 2 Reduced [2Fe-2S] ferredoxin + 8 H+ <=> Dihydrolipoylprotein + [Fe-S] cluster scaffold protein + 2 Hydrogen sulfide + 4 Fe2+ + 2 L-Methionine + 2 5'-Deoxyadenosine + 2 Oxidized [2Fe-2S] ferredoxin (R12424, EC 2.8.1.8). Catalysed by lipoyl synthase: lipA.

[Reaction sequence 3]
1) Glycine + Lipoylprotein <=> [Protein]-S8-aminomethyldihydrolipoyllysine + CO2 (R03425, EC 1.4.4.2). Catalysed by glycine cleavage system P protein (glycine dehydrogenase): gcvP (PCO85_03660).
2) [Protein]-S8-aminomethyldihydrolipoyllysine + Tetrahydrofolate <=> Dihydrolipoylprotein + 5,10-Methylenetetrahydrofolate + Ammonia (R04125, EC 2.1.2.10). Catalysed by glycine cleavage system T protein (aminomethyltransferase): gcvT (PCO85_03650).
3) Dihydrolipoylprotein <=> Lipoylprotein. Dihydrolipoylprotein + NAD+ <=> Lipoylprotein + NADH + H+ (R03815, EC 1.8.1.4). Catalysed by dihydrolipoyl dehydrogenase: lpdA.
4) From the substrate of step 2: Glycine + Tetrahydrofolate => Ammonia + 5,10-Methylenetetrahydrofolate. Glycine + Tetrahydrofolate + NAD+ <=> 5,10-Methylenetetrahydrofolate + Ammonia + CO2 + NADH + H+ (R01221, EC 1.4.1.27). Catalysed by glycine cleavage system P protein (glycine dehydrogenase): gcvP; dihydrolipoyl dehydrogenase: lpdA; glycine cleavage system T protein (aminomethyltransferase): gcvT; glycine cleavage system H protein: gcvH (PCO85_03655).

[Further reactions]
* 2-Oxoglutarate + Thiamin diphosphate => 3-Carboxy-1-hydroxypropyl-ThPP. 2-Oxoglutarate + Thiamin diphosphate <=> 3-Carboxy-1-hydroxypropyl-ThPP + CO2 (R00621, EC 1.2.4.2). Catalysed by 2-oxoglutarate dehydrogenase E1 component: sucA (PCO85_07345).
* 3-Carboxy-1-hydroxypropyl-ThPP + Enzyme N6-(lipoyl)lysine <=> [Dihydrolipoyllysine-residue succinyltransferase] S-succinyldihydrolipoyllysine + Thiamin diphosphate (R03316, EC 1.2.4.2). Catalysed by 2-oxoglutarate dehydrogenase E1 component: sucA.
* [Dihydrolipoyllysine-residue succinyltransferase] S-glutaryldihydrolipoyllysine => Enzyme N6-(dihydrolipoyl)lysine + Glutaryl-CoA. Glutaryl-CoA + Enzyme N6-(dihydrolipoyl)lysine <=> CoA + [Dihydrolipoyllysine-residue succinyltransferase] S-glutaryldihydrolipoyllysine (R02571, EC 2.3.1.61). Catalysed by 2-oxoglutarate dehydrogenase E2 component (dihydrolipoamide succinyltransferase): odhB (PCO85_07350).
* [Dihydrolipoyllysine-residue succinyltransferase] S-succinyldihydrolipoyllysine => Succinyl-CoA + Enzyme N6-(dihydrolipoyl)lysine. Succinyl-CoA + Enzyme N6-(dihydrolipoyl)lysine <=> CoA + [Dihydrolipoyllysine-residue succinyltransferase] S-succinyldihydrolipoyllysine (R02570, EC 2.3.1.61). Catalysed by 2-oxoglutarate dehydrogenase E2 component (dihydrolipoamide succinyltransferase): odhB.
* (R)-Lipoate => Lipoyl-AMP. ATP + (R)-Lipoate <=> Diphosphate + Lipoyl-AMP (R07770, EC 6.3.1.20). Catalysed by lipoate---protein ligase: PCO85_12535.
* Octanoic acid => [Lipoyl-carrier protein E2]-N6-octanoyl-L-lysine. ATP + Octanoic acid + Lipoyl-carrier protein E2 <=> [Lipoyl-carrier protein E2]-N6-octanoyl-L-lysine + AMP + Diphosphate (R12429, EC 6.3.1.20). Catalysed by lipoate---protein ligase: PCO85_12535.
* (R)-Lipoate => Lipoylprotein. ATP + (R)-Lipoate + Glycine cleavage system H <=> Lipoylprotein + AMP + Diphosphate (R12433, EC 6.3.1.20). Catalysed by lipoate---protein ligase: PCO85_12535.
* Dihydrolipoate => Dihydrolipoyl-AMP. ATP + Dihydrolipoate <=> Dihydrolipoyl-AMP + Diphosphate (R12434). Catalysed by lipoate---protein ligase: PCO85_12535.
* (R)-Lipoate => Enzyme N6-(lipoyl)lysine. ATP + (R)-Lipoate + Lipoyl-carrier protein E2 <=> Enzyme N6-(lipoyl)lysine + AMP + Diphosphate (R12449, EC 6.3.1.20). Catalysed by lipoate---protein ligase: PCO85_12535.

The pathway described above: Lipoic acid metabolism - Prodigiosinella aquatilis
KEGG pathway prod00785
Class: Metabolism > Metabolism of cofactors and vitamins

[Modules complete in this genome]
* Glycine cleavage system (M00621)
* Pyruvate oxidation, pyruvate => acetyl-CoA (M00307)
* Lipoic acid biosynthesis, plants and bacteria, octanoyl-ACP => dihydrolipoyl-E2/H (M00881)
